EMBL GEMs Halobacteroides halobius DSM 5150, a genome-scale metabolic model of Halobacteroides halobius DSM 5150: subsystems with one or two reactions
The model file names no subsystems; reactions are grouped by the subsystem or pathway that their identifiers have in BiGG, VMH, KEGG or MetaCyc, so a group may be only a fragment of its pathway.

Urea cycle and metabolism of amino groups
1. 4-Aminobutyraldehyde:NAD+ oxidoreductase, EC 1.2.1.3
   4-Aminobutanal + H2O + NADP+ -> 4-Aminobutanoate + 2 H+ + NADPH  (cytosol)

Vitamins & Cofactor Biosynthesis
1. [acyl-carrier-protein] phosphodiesterase, EC 3.1.4.14
   Acyl carrier protein + H2O -> Apoprotein + H+ + Pantetheine 4'-phosphate  (cytosol)
   Genes: WP_015328166.1

Pyruvate Met
1. Acylphosphatase (2), EC 3.6.1.7
   Acetyl phosphate + H2O -> Acetate + H+ + Phosphate  (cytosol)
   Genes: WP_015327174.1

Nucleotides
1. Adenylate kinase (d form)
   DAMP + DATP <-> 2 DADP  (cytosol)
   Genes: WP_015325948.1
2. Sulfate adenylyltransferase, EC 2.7.7.4
   ATP + H+ + Sulfate -> Adenosine 5'-phosphosulfate + Diphosphate  (cytosol)
   Genes: WP_015327927.1

Coenzymes and prosthetic groups
1. 4 amino 5 hydroxymethyl 2 methylpyrimidine synthetase
   5-amino-1-(5-phospho-D-ribosyl)imidazole + H2O -> 4-Amino-5-hydroxymethyl-2-methylpyrimidine + Glycolaldehyde + 0.5 O2 + Phosphate  (cytosol)

IMP Biosynthesis
1. Phosphoribosylaminoimidazole carboxylase, EC 4.1.1.21
   5-amino-1-(5-phospho-D-ribosyl)imidazole + CO2 <-> 5-amino-1-(5-phospho-D-ribosyl)imidazole-4-carboxylate + H+  (cytosol)
   Genes: WP_015328174.1 and WP_015328175.1

Stickland Reaction
1. D-alanine transaminase, EC 2.6.1.21
   2-Oxoglutarate + D-Alanine <-> D-Glutamate + Pyruvate  (cytosol)
   Genes: WP_015326090.1

Glycerolipid metabolism
1. Alcohol dehydrogenase  glycerol  NADP, EC 1.1.1.72
   D-Glyceraldehyde + H+ + NADPH -> Glycerol + NADP+  (cytosol)
   Genes: WP_015326009.1
2. Dihydroxyacetone kinase, EC 2.7.1.29
   ATP + Dihydroxyacetone -> ADP + Dihydroxyacetone phosphate + H+  (cytosol)
   Genes: WP_015327709.1

beta-Alanine metabolism
1. B alanine pyruvate aminotransferase, EC 2.6.1.18
   Beta-Alanine + Pyruvate <-> L-Alanine + Malonate semialdehyde  (cytosol)

Urea cycle/amino group metabolism
1. Arginase, EC 3.5.3.1
   L-Arginine + H2O -> Ornithine + Urea  (cytosol)
   Genes: WP_015325963.1

Alanine, aspartate and glutamate metabolism
1. Aspartate 4-decarboxylase, EC 4.1.1.12
   L-Aspartate + H+ -> L-Alanine + CO2  (cytosol)
   Genes: WP_015326832.1
2. Serine-pyruvate aminotransferase, EC 2.6.1.51
   Pyruvate + L-Serine <-> L-Alanine + Hydroxypyruvate  (cytosol)
   Genes: WP_015325781.1

Glycine, serine and threonine metabolism
1. Betaine-aldehyde dehydrogenase, EC 1.2.1.8
   Betaine aldehyde + H2O + NAD+ -> Glycine betaine + 2 H+ + NADH  (cytosol)

Cellulose Metabolism
1. Cellobiose phosphorylase, EC 2.4.1.20
   Phosphate + Cellobiose <-> D-Glucose 1-phosphate + D-Glucose  (cytosol)
   Genes: WP_015325974.1

Other Amino Acid Metabolism
1. Choline dehydrogenase, EC 1.1.1.1
   Choline + NAD+ -> Betaine aldehyde + H+ + NADH  (cytosol)
   Genes: WP_015326713.1

cyanophycin metabolism
1. Cyanophycinase
   2 H2O + Cyanophycin (multi-Larginyl-poli [L--aspartic acid]) polimer (n+2) -> L-Arginine + L-Aspartate + Cyanophycin (multi-Larginyl-poli [L--aspartic acid]) polimer (n)  (cytosol)
   Genes: WP_015325838.1
2. Cyanophycin sinthetase
   L-Arginine + L-Aspartate + 2 ATP + Cyanophycin (multi-Larginyl-poli [L--aspartic acid]) polimer (n) -> 2 ADP + 2 H+ + 2 Phosphate + Cyanophycin (multi-Larginyl-poli [L--aspartic acid]) polimer (n+2)  (cytosol)
   Genes: WP_015325839.1

Membrane bioenergetics
1. Menaquinol oxidase  71 protons
   2 H+ [cytosol] + 0.5 O2 [cytosol] + Menaquinol 7 [cytosol] -> H2O [cytosol] + 2 H+ [extracellular space] + Menaquinone 7 [cytosol]
2. NADH dehydrogenase  Menaquinone 7  no proton
   H+ + NADH + Menaquinone 7 -> NAD+ + Menaquinol 7  (cytosol)
   Genes: WP_015327616.1

Secondary transporters
1. 2-dehydro-3-deoxy-D-gluconate transport via proton symport, reversible
   2-Dehydro-3-deoxy-D-gluconate [extracellular space] + H+ [extracellular space] <-> 2-Dehydro-3-deoxy-D-gluconate [cytosol] + H+ [cytosol]
   Genes: WP_015326858.1

Polyprenyl Metabolism
1. Decaprenyl synthase, EC 2.5.1.91
   Farnesyl diphosphate + 7 Isopentenyl diphosphate -> 7 Diphosphate + All trans Decaprenyl diphosphate  (cytosol)
2. Undecaprenyl-diphosphate synthase
   Isopentenyl diphosphate + All trans Decaprenyl diphosphate -> Diphosphate + Undecaprenyl diphosphate  (cytosol)
   Genes: WP_015326388.1

Fatty Acid Degradation
1. Fatty acid  CoA ligase  tetradecanoate
   ATP + CoA + Tetradecanoate (n-C14:0) -> AMP + Diphosphate + Tetradecanoyl-CoA (n-C14:0CoA)  (cytosol)
   Genes: WP_015325977.1

Fatty acid activation
1. Fatty acid  CoA ligase  hexadecanoate, EC 6.2.1.3
   ATP + CoA + Hexadecanoate (n-C16:0) -> AMP + Palmitoyl-CoA (n-C16:0CoA) + Diphosphate  (cytosol)
   Genes: WP_015325977.1
2. Fatty acid  CoA ligase  octadecenoate
   ATP + CoA + Octadecenoate (n-C18:1) -> AMP + Octadecenoyl-CoA (n-C18:1CoA) + Diphosphate  (cytosol)
   Genes: WP_015325977.1

Fatty Acid Metabolism
1. FAO10
   ATP + 9 CoA + 7 FAD + 8 H2O + 8 NAD+ + Octadecenoate (n-C18:1) -> 9 Acetyl-CoA + AMP + 7 FADH2 + 8 H+ + 8 NADH + Diphosphate  (cytosol)
2. FAO11
   ATP + 8 CoA + 6 FAD + 7 H2O + Hexadecenoate (n-C16:1) + 7 NAD+ -> 8 Acetyl-CoA + AMP + 6 FADH2 + 7 H+ + 7 NADH + Diphosphate  (cytosol)

Fructose and mannose metabolism
1. D Fructose 1 phosphate D glyceraldehyde 3 phosphate lyase, EC 4.1.2.13
   D-Fructose 1-phosphate <-> Dihydroxyacetone phosphate + D-Glyceraldehyde  (cytosol)
   Genes: WP_015328072.1 or WP_015328096.1

Glutamate metabolism
1. Glutamine synthetase, EC 6.3.1.2
   ATP + L-Glutamate + Ammonium -> ADP + L-Glutamine + H+ + Phosphate  (cytosol)
   Genes: WP_015328084.1
2. Glutamate synthase (NADPH), EC 1.4.1.13
   2-Oxoglutarate + L-Glutamine + H+ + NADPH -> 2 L-Glutamate + NADP+  (cytosol)
   Genes: WP_015327152.1 and WP_015327153.1

Glucan Metabolism
1. Glucan hydrolysis by beta-1,4- and beta-1,3 glucosidase
   3 H2O + Beta-1,3/1,4-glucan (Barley, n=4, Glc beta1->3,4 Glc) -> 4 D-Glucose  (cytosol)
   Genes: WP_083882270.1
2. Glucan hydrolysis by beta-1,4- and beta-1,3 glucosidase
   5 H2O + Beta-1,3/1,4-glucan (Barley, n=6, Glc beta1->3,4 Glc) -> 6 D-Glucose  (cytosol)
   Genes: WP_083882270.1

Glyoxylate Metabolism
1. Glycerate kinase, EC 2.7.1.31
   ATP + (R)-Glycerate -> 3-Phospho-D-glycerate + ADP + H+  (cytosol)
   Genes: WP_015326720.1

Glyoxylate and dicarboxylate metabolism
1. Glycolate oxidase, EC 1.1.3.15
   Glycolate + O2 -> Glyoxylate + Hydrogen peroxide  (cytosol)
2. Serine-glyoxilate aminotransferase, EC 2.6.1.45
   Glyoxylate + L-Serine <-> Glycine + Hydroxypyruvate  (cytosol)
   Genes: WP_015325781.1

Calvin cycle/Pentose phosphate pathway
1. Glyoxalase I; Ni-dependent, EC 4.4.1.5
   (R)-S-Lactoylglutathione <-> Reduced glutathione + Methylglyoxal  (cytosol)

Nitrite metabolism
1. Hydroxylamine reductase, EC 1.7.99.1
   2 H+ + NADH + Hydroxylamine -> H2O + NAD+ + Ammonium  (cytosol)
   Genes: WP_015326132.1 or WP_015326504.1

Butanoate metabolism
1. HCO3 equilibration reaction, EC 4.2.1.1
   CO2 + H2O <-> H+ + Bicarbonate  (cytosol)
   Genes: none (spontaneous)

Central Metabolism
1. Isobutyryl-CoA mutase, EC 5.4.99.13
   Butanoyl-CoA <-> Isobutyryl-CoA  (cytosol)
2. Inositol 2-dehydrogenase, EC 1.1.1.18
   Myo-Inositol + NAD+ -> H+ + NADH + 2-Inosose  (cytosol)
   Genes: WP_015325863.1

Citrate cycle (TCA cycle)
1. Isocitrate dehydrogenase (NAD), EC 1.1.1.41
   Isocitrate + NAD+ <-> 2-Oxoglutarate + CO2 + NADH  (cytosol)
   Genes: WP_015327887.1

Laminarine Metabolism
1. Laminarinase (extracellular)
   14 H2O + Laminarin (n=30 repeat units, beta -1,3 glc) -> 15 Laminaribiose  (extracellular space)
   Genes: WP_083882270.1

1 2 Propanediol Catabolism
1. Methylmalonate-semialdehyde dehydrogenase (propanol), EC 1.2.1.87
   CoA + NAD+ + Propanal <-> H+ + NADH + Propanoyl-CoA  (cytosol)
   Genes: WP_015328090.1

Inositol Metabolism
1. Methylmalonate-semialdehyde dehydrogenase (malonic semialdehyde), EC 1.2.1.27
   CoA + Malonate semialdehyde + NAD+ -> Acetyl-CoA + CO2 + NADH  (cytosol)
   Genes: WP_015328090.1

Nicotinate and nicotinamide metabolism
1. NAPRTase, EC 2.4.2.11
   H+ + Nicotinate + 5-Phospho-alpha-D-ribose 1-diphosphate -> Nicotinate D-ribonucleotide + Diphosphate  (cytosol)
   Genes: WP_015327726.1

Purine metabolism
1. Nucleoside diphosphate kinase  ATPIDP, EC 2.7.4.6
   ATP + IDP -> ADP + ITP  (cytosol)
   Genes: WP_015326869.1

Biomass and maintenance functions
1. Nucleoside-triphosphatase (ATP), EC 3.6.4.9
   ATP + H2O -> ADP + H+ + Phosphate  (cytosol)
   Genes: WP_015325878.1 or WP_015326581.1 or WP_015327525.1
2. ATP maintenance requirement, EC 3.6.1.15, 3.6.1.3, 3.6.1.5
   ATP + H2O -> ADP + H+ + Phosphate  (cytosol)
   Genes: none (spontaneous)

Nitrate Reduction Pathway
1. Nitrate reductase (ferredoxin)
   2 H+ + Nitrate + Ferredoxin (reduced form 4:2) -> H2O + Nitrite + Ferredoxin (oxidized form 4:2)  (cytosol)
   Genes: WP_015326907.1 and WP_015326908.1 and WP_015326909.1
2. Nitrite Reductase (hydroxylamine forming)
   5 H+ + Nitrite + 2 Ferredoxin (reduced form 4:2) -> H2O + 2 Ferredoxin (oxidized form 4:2) + Hydroxylamine  (cytosol)
   Genes: WP_015326918.1 and WP_015326919.1 and WP_015326920.1

Amino Acid Metabolism
1. Pyridoxal-5-phosphate synthase
   Glyceraldehyde 3-phosphate + L-Glutamine + Alpha-D-Ribose 5-phosphate -> L-Glutamate + H+ + 3 H2O + Phosphate + Pyridoxal 5'-phosphate  (cytosol)
   Genes: WP_015327296.1 and WP_015327297.1
2. Ornithine transacetylase, EC 2.3.1.35
   N2-Acetyl-L-ornithine + L-Glutamate <-> N-Acetyl-L-glutamate + Ornithine  (cytosol)
   Genes: WP_015326029.1 or WP_015326452.1

Starch metabolism
1. Pullulane hydrolysis by alpha-1,6 pullulanase and ?
   399 H2O + Pullulan (n=1200 repeat units, alpha-1,4 and alph-1,6 bounds) -> 400 Maltotriose  (extracellular space)
   Genes: WP_015327314.1

Vitamin B6 metabolism
1. Pyridoxine oxidase, EC 1.4.3.5
   O2 + Pyridoxine -> Hydrogen peroxide + Pyridoxal  (cytosol)
   Genes: WP_015326023.1

ATP-driven transport
1. Raffinose transport via ABC system (import)
   ATP [cytosol] + H2O [cytosol] + Raffinose [extracellular space] -> ADP [cytosol] + H+ [cytosol] + Phosphate [cytosol] + Raffinose [cytosol]

Raffinose Metabolism
1. Raffinose hydrolyzing enzyme, EC 3.2.1.26
   H2O + Raffinose -> D-Fructose + Melibiose  (cytosol)
   Genes: WP_015326528.1 or WP_015327360.1

Pentose and glucuronate interconversions
1. Ribitol transport in via proton symporter
   H+ [extracellular space] + Ribitol [extracellular space] -> H+ [cytosol] + Ribitol [cytosol]
2. Ribitol dehydrogenase, EC 1.1.1.56
   NAD+ + Ribitol <-> H+ + NADH + D-Ribulose  (cytosol)

Glycogen and sucrose metabolism
1. Sucrose phosphate synthase, EC 2.4.1.14
   D-Fructose 6-phosphate + UDPglucose -> H+ + Sucrose 6-phosphate + UDP  (cytosol)
   Genes: WP_015327455.1

Oxidoreduction of electron transfer metabolites
1. Succinyl-coA reductase (NADPH), EC 1.2.1.76
   H+ + NADPH + Succinyl-CoA <-> CoA + NADP+ + Succinic semialdehyde  (cytosol)

SUCC transport
1. Succinate transport via ABC system
   ATP [cytosol] + H2O [cytosol] + Succinate [extracellular space] -> ADP [cytosol] + H+ [cytosol] + Phosphate [cytosol] + Succinate [cytosol]
   Genes: WP_015328118.1

FUM transport
1. Succinate:fumarate antiporter
   Succinate [cytosol] + Fumarate [extracellular space] <-> Fumarate [cytosol] + Succinate [extracellular space]

Phosphate and sulfur
1. Sulfite reductase  NADPH2, EC 1.8.1.2
   4 H+ + 3 NADPH + Sulfite -> 3 H2O + Hydrogen sulfide + 3 NADP+  (cytosol)

Lipopolysaccharide biosynthesis
1. DTDP-4-dehydrorhamnose reductase, EC 1.1.1.133
   DTDP-L-rhamnose + NADP+ <-> DTDP-4-dehydro-6-deoxy-L-mannose + H+ + NADPH  (cytosol)
   Genes: WP_015327965.1

Cofactor and Prosthetic Group Metabolism
1. Hydrogen peroxide reductase (thioredoxin), EC 1.11.1.16
   Hydrogen peroxide + Reduced thioredoxin -> 2 H2O + Oxidized thioredoxin  (cytosol)
   Genes: (WP_015327118.1 and WP_015327591.1) or (WP_015327591.1 and WP_015327789.1)

Glycine, serine, alanine, and threonine metabolism
1. L-allo-Threonine Aldolase, EC 4.1.2.5
   L-Allo-threonine -> Acetaldehyde + Glycine  (cytosol)
   Genes: WP_015326214.1
2. Threonine aldolase, EC 4.1.2.5
   L-Threonine -> Acetaldehyde + Glycine  (cytosol)
   Genes: WP_015326214.1 or WP_015328059.1

Tryptophan metabolism
1. Tryptophan transaminase, EC 2.6.1.27
   2-Oxoglutarate + L-Tryptophan <-> L-Glutamate + Indolepyruvate  (cytosol)
   Genes: WP_015326155.1 or WP_015327053.1 or WP_015327295.1

Aminosugar metabolism
1. UDP-N-acetyl-D-glucosamine 2-epimerase (Hydrolysis), EC 5.1.3.7
   H2O + UDP-N-acetyl-D-glucosamine -> N-Acetyl-D-mannosamine + H+ + UDP  (cytosol)
   Genes: WP_015327954.1